AGORA2 Lachnoanaerobaculum saburreum F0468: Plant polysaccharide degradation
Organism: Lachnoanaerobaculum saburreum F0468
7 reactions and 5 genes.
Reactions are grouped by the subsystem they have in other AGORA2 strains.

reaction | equation | compartment | EC | gene rule | PMID
LMNe: Laminarinase (extracellular) | 14 H2O + laminarin (n=30 repeat units, beta -1,3 glc) -> 15 Laminaribiose | extracellular | 3.2.1.6 | - | -
LMN2e: laminaribiase (extracellular) | H2O + Laminaribiose -> 2 D-glucose | extracellular | 3.2.1.6 | - | -
STYSGH: a-galactosidase (stachyose) | H2O + Stachyose <-> D-Galactose + Raffinose | cytoplasm | 3.2.1.22 | HMPREF9970_RS07500 | -
RAFGH: Raffinose galactohydrolase | H2O + Raffinose -> D-Galactose + Sucrose | cytoplasm | 3.2.1.22 | HMPREF9970_RS07500 | -
SUCR: sucrose hydrolyzing enzyme | H2O + Sucrose -> D-Fructose + D-glucose | cytoplasm | 3.2.1.26 | HMPREF9970_RS01125 | -
RAFH: raffinose hydrolyzing enzyme | H2O + Raffinose -> D-Fructose + Melibiose | cytoplasm | 3.2.1.26 | HMPREF9970_RS05720 or HMPREF9970_RS11375 or HMPREF9970_RS12940 | -
GALS3: a-galactosidase (melibiose) | H2O + Melibiose -> D-Galactose + D-glucose | cytoplasm | 3.2.1.22 | HMPREF9970_RS07500 | -

Genes: HMPREF9970_RS07500, HMPREF9970_RS05720, HMPREF9970_RS11375, HMPREF9970_RS12940, HMPREF9970_RS01125